Pathway: Monobactam biosynthesis - Corynebacterium phocae
KEGG pathway cpho00261
Organism: Corynebacterium phocae (Prokaryotes > Bacteria > Actinomycetota > Corynebacterium)
Projected from a reference pathway through KEGG orthologs, so not all of it need apply to this organism.
Class: Metabolism > Biosynthesis of other secondary metabolites

Monobactams are beta-lactam antibiotics containing a monocyclic beta-lactam nucleus, which is structurally different from penicillin and cephalosporin core structures with another fused ring. This diagram shows biosynthesis of nocardicin A, a naturally occurring monobactam, via the pentapeptide formed by condensation of L-4-hydroxyphenylglycine (L-pHPG), L-arginine and L-serine. Other naturally occurring monobactams are also shown but the biosynthetic pathway is not yet fully characterized. Sulfazecin and other 3-aminomonobactamic acid derivatives are derived from serine or threonine, and tabtoxinine-beta-lactam is a phytotoxin. Aztreonam, a synthetic monobactam originally isolated as SQ 26,180 from Chromobacterium violaceum, is the first clinically used monobactam.

Reactions:
L-Aspartate => 4-Phospho-L-aspartate. ATP + L-Aspartate <=> ADP + 4-Phospho-L-aspartate (R00480, EC 2.7.2.4). Catalysed by aspartate kinase: CPHO_01025.
Pyruvate + L-Aspartate 4-semialdehyde => (2S,4S)-4-Hydroxy-2,3,4,5-tetrahydrodipicolinate. L-Aspartate 4-semialdehyde + Pyruvate <=> (2S,4S)-4-Hydroxy-2,3,4,5-tetrahydrodipicolinate + H2O (R10147, EC 4.3.3.7). Catalysed by 4-hydroxy-tetrahydrodipicolinate synthase: CPHO_04320, CPHO_04975.
(2S,4S)-4-Hydroxy-2,3,4,5-tetrahydrodipicolinate => 2,3,4,5-Tetrahydrodipicolinate. 2,3,4,5-Tetrahydrodipicolinate + NAD+ + H2O <=> (2S,4S)-4-Hydroxy-2,3,4,5-tetrahydrodipicolinate + NADH + H+ (R04198, EC 1.17.1.8). Catalysed by 4-hydroxy-tetrahydrodipicolinate reductase: CPHO_04965.
(2S,4S)-4-Hydroxy-2,3,4,5-tetrahydrodipicolinate => 2,3,4,5-Tetrahydrodipicolinate. 2,3,4,5-Tetrahydrodipicolinate + NADP+ + H2O <=> (2S,4S)-4-Hydroxy-2,3,4,5-tetrahydrodipicolinate + NADPH + H+ (R04199, EC 1.17.1.8). Catalysed by 4-hydroxy-tetrahydrodipicolinate reductase: CPHO_04965.

Other genes on the map:
CPHO_01030: aspartate-semialdehyde dehydrogenase [K00133; EC 1.2.1.11]

Compounds on the reference map, across all species:
S-Adenosyl-L-methionine; Pyruvate; L-Aspartate; Sulfate; L-Arginine; L-Serine; L-Tyrosine; L-Threonine; Adenylyl sulfate; L-Aspartate 4-semialdehyde; Isonocardicin A; 3-(4-Hydroxyphenyl)pyruvate; Nocardicin E; Nocardicin A; 4-Phospho-L-aspartate; (S)-4-Hydroxymandelate; 4-Hydroxyphenylglyoxylate; 2,3,4,5-Tetrahydrodipicolinate; N-Acetyl-L-2-amino-6-oxopimelate; L-4-Hydroxyphenylglycine; SQ 26180; Nocardicin C; Isonocardicin C; Nocardicin G; (2S,4S)-4-Hydroxy-2,3,4,5-tetrahydrodipicolinate; C20911; C20912; C20913; C20914; C20915; C20916; Tabtoxin; Tabtoxinine-beta-lactam; Isotabtoxin; Tabtoxinine-delta-lactam; N1-Acetyl-tabtoxinine-beta-lactam; Sulfazecin; MM 42842; 3alpha-Hydroxy-3-aminoacylmonobactamic acid

Related pathways:
Alanine, aspartate and glutamate metabolism; Glycine, serine and threonine metabolism; Lysine biosynthesis; Phenylalanine, tyrosine and tryptophan biosynthesis
